RNA polymerase in Caldimonas brevitalea DSM 7029

Genome GCF_001017435.1 (Betaproteobacteria); 8 of 16 orthologous groups present.

- RpoA, DNA-directed RNA polymerase, alpha subunit/40 kD subunit (COG0202): AAW51_RS24320 (WP_047196690.1, 328 aa)
- RpoB, DNA-directed RNA polymerase, beta subunit/140 kD subunit (COG0085): AAW51_RS24500 (WP_047196724.1, 1369 aa)
- RpoC, DNA-directed RNA polymerase, beta' subunit/160 kD subunit (COG0086): AAW51_RS24495 (WP_047196723.1, 1409 aa)
- RpoD, DNA-directed RNA polymerase, sigma subunit (sigma70/sigma32) (COG0568): AAW51_RS05525 (WP_047193803.1, 312 aa), AAW51_RS09710 (WP_047194451.1, 758 aa), AAW51_RS11015 (WP_047194659.1, 339 aa)
- RpoE, DNA-directed RNA polymerase specialized sigma subunit, sigma24 family (COG1595): AAW51_RS00755 (WP_047193094.1, 221 aa), AAW51_RS00885 (WP_047193115.1, 229 aa), AAW51_RS07715 (WP_238947790.1, 200 aa), AAW51_RS09035 (WP_047194349.1, 188 aa), AAW51_RS17540 (WP_047197972.1, 189 aa), AAW51_RS17785 (WP_047195668.1, 207 aa), AAW51_RS20665 (WP_157359992.1, 261 aa), AAW51_RS22265 (WP_157360008.1, 201 aa), AAW51_RS25700 (WP_047198311.1, 298 aa), AAW51_RS26755 (WP_238947701.1, 245 aa)
- RpoN, DNA-directed RNA polymerase specialized sigma subunit, sigma54 homolog (COG1508): AAW51_RS01060 (WP_047193141.1, 504 aa), AAW51_RS19145 (WP_047195886.1, 478 aa)
- RpoZ, DNA-directed RNA polymerase, subunit K/omega (COG1758): AAW51_RS21710 (WP_047196273.1, 67 aa)
- FliA, DNA-directed RNA polymerase specialized sigma subunit (COG1191): AAW51_RS01490 (WP_047197261.1, 243 aa), AAW51_RS18290 (WP_047195747.1, 238 aa), AAW51_RS21355 (WP_047196216.1, 237 aa)
Not found in this genome: RpoE (COG3343), RpoEps (COG5503), RpoF (COG1460), RPB5 (COG2012), RPB7 (COG1095), RPB9 (COG1594), RPB11 (COG1761), RPC10 (COG1996)
